Organism: Rattus norvegicus

Transport
Chloride ion: Cytosol => Extracellular Space; transporter in Cell Membrane

Function
Can insert into membranes and form chloride ion channels. Channel activity depends on the pH. Membrane insertion seems to be redox-regulated and may occur only under oxydizing conditions. Modulates the activity of RYR2 and inhibits calcium influx (By similarity).

Enzyme or complex: Chloride intracellular channel protein 2 (Clic2, UniProt Q5M883)